One subsystem of Path2Models BMID000000140419, a genome-scale metabolic model of Phaeodactylum tricornutum (strain CCAP 1055/1): 3 reactions and 6 genes.
The model assigns no subsystems; reactions are grouped by the KEGG pathway of their KEGG reaction, so a group may be only a fragment of its pathway. Arrows are two-way because the pipeline did not curate directions.

1. L-Phenylalanine:2-oxoglutarate aminotransferase, EC 2.6.1.1, 2.6.1.24, 2.6.1.42, 2.6.1.5, 2.6.1.57, 2.6.1.58, 2.6.1.60, 2.6.1.7, 2.6.1.9
   2-oxoglutarate + L-phenylalanine <-> keto-phenylpyruvate + L-glutamate  (intracellular)
   Genes: PHATRDRAFT_38891 or PHATR_51609 or AAT_1 or AAT_2 or PHATRDRAFT_bd870

2. L-phenylalanine:pyruvate aminotransferase, EC 2.6.1.58
   pyruvate + L-phenylalanine <-> keto-phenylpyruvate + L-alanine zwitterion  (intracellular)
   Genes: AAT_1 or AAT_2 or PHATRDRAFT_38891 or PHATR_51609

3. pseudotropine:NADP+ 3-oxidoreductase, EC 1.1.1.206, 1.1.1.236
   H(+) + tropiniumone + NADPH <-> pseudotropinium + NADP(+)  (intracellular)
   Genes: PHATRDRAFT_51114

Subsystem: Tropane, piperidine and pyridine alkaloid biosynthesis